UMP biosynthesis via de novo pathway in Allomesorhizobium camelthorni

Class: Pyrimidine metabolism. Proteins placed by automatic annotation (unreviewed entries).

Sub-pathway: (S)-dihydroorotate from bicarbonate
Step 1 of 3: carbamoyl-phosphate synthase (glutamine-hydrolyzing) (EC 6.3.5.5); glutaminase (EC 3.5.1.2). Genes: carA (G6N73_28815, A0A6G4WJR8)
  hydrogencarbonate + L-glutamine + 2 ATP + H2O = carbamoyl phosphate + L-glutamate + 2 ADP + phosphate + 2 H(+) [RHEA:18633]
  L-glutamine + H2O = L-glutamate + NH4(+) [RHEA:15889]
Step 1 of 3: carbamoyl-phosphate synthase (glutamine-hydrolyzing) (EC 6.3.5.5); carbamoyl-phosphate synthase (ammonia) (EC 6.3.4.16). Genes: carB (G6N73_28885, A0A6G4WKC6)
  hydrogencarbonate + L-glutamine + 2 ATP + H2O = carbamoyl phosphate + L-glutamate + 2 ADP + phosphate + 2 H(+) [RHEA:18633]
  hydrogencarbonate + NH4(+) + 2 ATP = carbamoyl phosphate + 2 ADP + phosphate + 2 H(+) [RHEA:18029]
Step 2 of 3: aspartate carbamoyltransferase (EC 2.1.3.2). Genes: pyrB (G6N73_19040, A0A6G4WFV5)
  carbamoyl phosphate + L-aspartate = N-carbamoyl-L-aspartate + phosphate + H(+) [RHEA:20013]

Sub-pathway: orotate from (S)-dihydroorotate (quinone route)
Step 1 of 1: dihydroorotate dehydrogenase (quinone) (EC 1.3.5.2). Genes: pyrD (G6N73_13550, A0A6G4WBP1)
  (S)-dihydroorotate + a quinone = orotate + a quinol [RHEA:30187]

Sub-pathway: UMP from orotate
Step 1 of 2: orotate phosphoribosyltransferase (EC 2.4.2.10). Genes: pyrE (G6N73_22880, A0A6G4WH85)
  orotidine 5'-phosphate + diphosphate = orotate + 5-phospho-alpha-D-ribose 1-diphosphate [RHEA:10380]
Step 2 of 2: orotidine-5'-phosphate decarboxylase (EC 4.1.1.23). Genes: pyrF (G6N73_08685, A0A6G4WAJ2)
  orotidine 5'-phosphate + H(+) = UMP + CO2 [RHEA:11596]
